Fatty acid biosynthesis in Streptomonospora litoralis

Class: Lipid metabolism. Proteins placed by automatic annotation (unreviewed entries).

Member: beta-ketoacyl-[acyl-carrier-protein] synthase III (EC 2.3.1.180). Genes: fabH2 (EKD16_15120, A0A4P6Q5Z9)
  malonyl-[ACP] + acetyl-CoA + H(+) = 3-oxobutanoyl-[ACP] + CO2 + CoA [RHEA:12080]
Member: 3-oxoacyl-[acyl-carrier-protein] reductase (EC 1.1.1.100). Genes: fabG6 (EKD16_14185, A0A4P6Q1Y9)
  a (3R)-hydroxyacyl-[ACP] + NADP(+) = a 3-oxoacyl-[ACP] + NADPH + H(+) [RHEA:17397]
Member: beta-ketoacyl-[acyl-carrier-protein] synthase I (EC 2.3.1.41); beta-ketoacyl-[acyl-carrier-protein] synthase II (EC 2.3.1.179). Genes: fabF1 (EKD16_15130, A0A4P6Q2Q0)
  a fatty acyl-[ACP] + malonyl-[ACP] + H(+) = a 3-oxoacyl-[ACP] + holo-[ACP] + CO2 [RHEA:22836]
  (9Z)-hexadecenoyl-[ACP] + malonyl-[ACP] + H(+) = 3-oxo-(11Z)-octadecenoyl-[ACP] + holo-[ACP] + CO2 [RHEA:55040]
Other members. Genes: acpM (EKD16_15125, A0A4V0ZJV5)
